CDP-diacylglycerol biosynthesis I

Organism: Zea mays CML228
Source: MaizeGDB_E2P2_CML228 E2P2 pathway table (computationally predicted pathway/genome database)

Identifier: PWY-5667
Synonyms: CDP-diacylglycerol biosynthesis
Pathway class: CDP-diacylglycerol Biosynthesis
Part of: phosphatidylglycerol biosynthesis II (non-plastidic)
Linked pathways: glycerone phosphate -> glycolysis I (from glucose 6-phosphate); a CDP-diacylglycerol -> cardiolipin biosynthesis I -> phosphatidylserine and phosphatidylethanolamine biosynthesis I
Evidence in the reference record: experimental

Summary (from the reference record of this pathway):
Phospholipids are important membrane components. Most of the phospholipids belong to the category of phosphoglycerides. The simplest phosphoglycerides, which are known as phosphatidates, are composed of a glycerol molecule attached to two fatty acids and one phosphate group. The carboxyl group of each fatty acid is esterified to the hydroxyl groups on carbon-1 and carbon-2 of the glycerol molecule, while the phosphate group is attached to carbon-3 by an ester link. Phosphatidates are precursors for many phosphoglycerides found in animals, plants and yeast, including a phosphatidylinositol, a phosphatidylserine, a phosphatidylethanolamine, and a cardiolipin. As part of the synthesis of these phosphoglycerides, either the phosphatidate or the modifying compound need to be activated by CTP. In some cases, the modifying compound is activated, as in the case of choline and ethanolamine, which form CDP-choline and CDP-ethanolamine, respectively. However, in the case of other compounds, such as L-serine and myo-inositol, the phosphatidate is activated first, forming a CDP-diacylglycerol, which then reacts with the modifying compound to form the phosphoglyceride. In plants, this pathway is found in the cytosol. A variant pathway, CDP-diacylglycerol biosynthesis II operates in the plastid and provides the primary source of phosphatidyl glycerol in the plastids. More information can be found in superpathway of phospholipid biosynthesis II (plants).

Reaction steps:
1. glycerone phosphate + NAD(P)H + H+ => sn-glycerol 3-phosphate + NAD(P)+ (EC 1.1.1.94; GLYC3PDEHYDROGBIOSYN-RXN)
   no enzyme is linked to this step in the database
2. an acyl-CoA + sn-glycerol 3-phosphate => a 2-lysophosphatidate + coenzyme A (EC 2.3.1.15; RXN-1381)
   enzyme: glycerol-3-phosphate 1-O-acyltransferase, encoded by Zm00022ab005270, Zm00022ab024530, Zm00022ab048680, Zm00022ab056830, Zm00022ab063980, Zm00022ab117150, Zm00022ab128860, Zm00022ab138270, Zm00022ab148890, Zm00022ab160730, Zm00022ab175010, Zm00022ab228300, Zm00022ab294410, Zm00022ab329200, Zm00022ab353600, Zm00022ab357300, Zm00022ab364960, Zm00022ab401420
3. an acyl-CoA + a 2-lysophosphatidate => a phosphatidate + coenzyme A (EC 2.3.1.51; RXN-1623)
   enzyme: 1-acylglycerol-3-phosphate O-acyltransferase, encoded by Zm00022ab103810, Zm00022ab116320, Zm00022ab152820, Zm00022ab167560, Zm00022ab200000, Zm00022ab223420, Zm00022ab297000
4. CTP + a phosphatidate + H+ => a CDP-diacylglycerol + diphosphate (EC 2.7.7.41; CDPDIGLYSYN-RXN)
   enzyme: phosphatidate cytidylyltransferase, encoded by Zm00022ab098780, Zm00022ab154020, Zm00022ab204330, Zm00022ab211310, Zm00022ab233990, Zm00022ab376230

Genes (31): Zm00022ab005270, Zm00022ab024530, Zm00022ab048680, Zm00022ab056830, Zm00022ab063980, Zm00022ab117150, Zm00022ab128860, Zm00022ab138270, Zm00022ab148890, Zm00022ab160730, Zm00022ab175010, Zm00022ab228300, Zm00022ab294410, Zm00022ab329200, Zm00022ab353600, Zm00022ab357300, Zm00022ab364960, Zm00022ab401420, Zm00022ab103810, Zm00022ab116320, Zm00022ab152820, Zm00022ab167560, Zm00022ab200000, Zm00022ab223420, Zm00022ab297000, Zm00022ab098780, Zm00022ab154020, Zm00022ab204330, Zm00022ab211310, Zm00022ab233990, Zm00022ab376230
